CDH23: predicted functional interactions
Reactome functional interaction network. Organism: Homo sapiens.

CDH23 has a predicted functional interaction (classifier score) with PEAK1 (0.88).